GMP biosynthesis in Citreimonas salinaria

Class: Purine metabolism. Proteins placed by automatic annotation (unreviewed entries).

Sub-pathway: GMP from XMP (L-Gln route)
Step 1 of 1: GMP synthase (glutamine-hydrolyzing) (EC 6.3.5.2). Genes: guaA (SAMN05444340_102197, A0A1H3G9P5)
  XMP + L-glutamine + ATP + H2O = GMP + L-glutamate + AMP + diphosphate + 2 H(+) [RHEA:11680]
